Pathway: Sphingolipid metabolism - Enterococcus montenegrensis
KEGG pathway ems00600
Organism: Enterococcus montenegrensis (Prokaryotes > Bacteria > Bacilli > Enterococcus)
Genes are placed on KEGG's reference pathway by orthology. The organism may not use every step.
Only part of this genome's gene assignments is listed here.
Class: Metabolism > Lipid metabolism

[Reactions]
Digalactosylceramide => Galactosylceramide. Digalactosylceramide + H2O <=> Galactosylceramide + D-Galactose (R04019, EC 3.2.1.22). Catalysed by alpha-galactosidase: P3T75_03400.
Lactosylceramide => Glucosylceramide. Lactosylceramide + H2O <=> Glucosylceramide + D-Galactose (R03355, EC 3.2.1.23). Catalysed by beta-galactosidase: P3T75_03240.
Gangliotriaosylceramide-II3 sulfate => Lactosylceramide sulfate. Gangliotriaosylceramide-II3 sulfate + H2O <=> Lactosylceramide sulfate + N-Acetyl-D-galactosamine (R12963, EC 3.2.1.52). Catalysed by hexosaminidase: P3T75_12775.
Globoside => alpha-D-Galactosyl-(1->4)-beta-D-galactosyl-(1->4)-beta-D-glucosyl-(1<->1)-ceramide. alpha-D-Galactosyl-(1->4)-beta-D-galactosyl-(1->4)-beta-D-glucosyl-(1<->1)-ceramide + N-Acetyl-D-galactosamine <=> Globoside + H2O (R04184, EC 3.2.1.52). Catalysed by hexosaminidase: P3T75_12775.
alpha-D-Galactosyl-(1->4)-beta-D-galactosyl-(1->4)-beta-D-glucosyl-(1<->1)-ceramide => Lactosylceramide. alpha-D-Galactosyl-(1->4)-beta-D-galactosyl-(1->4)-beta-D-glucosyl-(1<->1)-ceramide + H2O <=> D-Galactose + Lactosylceramide (R03618, EC 3.2.1.22). Catalysed by alpha-galactosidase: P3T75_03400.
N-Acetyl-D-galactosaminyl-(N-acetylneuraminyl)-D-galactosyl-D-glucosylceramide => GM3. N-Acetyl-D-galactosaminyl-(N-acetylneuraminyl)-D-galactosyl-D-glucosylceramide + H2O <=> GM3 + N-Acetyl-D-galactosamine (R04586, EC 3.2.1.52). Catalysed by hexosaminidase: P3T75_12775.
GA2 => Lactosylceramide. GA2 + H2O <=> Lactosylceramide + N-Acetyl-D-galactosamine (R03492, EC 3.2.1.52). Catalysed by hexosaminidase: P3T75_12775.
